L-leucine biosynthesis in Ruania alba

Class: Amino-acid biosynthesis. Proteins placed by automatic annotation (unreviewed entries).

Sub-pathway: L-leucine from 3-methyl-2-oxobutanoate
Step 1 of 4: 2-isopropylmalate synthase (EC 2.3.3.13). Genes: leuA (SAMN04488554_1245, A0A1H5F6C5)
  3-methyl-2-oxobutanoate + acetyl-CoA + H2O = (2S)-2-isopropylmalate + CoA + H(+) [RHEA:21524]
Step 2 of 4: 3-isopropylmalate dehydratase (EC 4.2.1.33). Genes: leuD (SAMN04488554_1964, A0A1H5HHK9), leuC (SAMN04488554_1965, A0A1H5HHT4)
  (2R,3S)-3-isopropylmalate = (2S)-2-isopropylmalate [RHEA:32287]
Step 3 of 4: 3-isopropylmalate dehydrogenase (EC 1.1.1.85). Genes: leuB (SAMN04488554_4364, A0A1H5NHY6)
  (2R,3S)-3-isopropylmalate + NAD(+) = 4-methyl-2-oxopentanoate + CO2 + NADH [RHEA:32271]
Step 4 of 4: branched-chain-amino-acid transaminase (EC 2.6.1.42). Genes: SAMN04488554_2107 (A0A1H5HYI3)
  L-isoleucine + 2-oxoglutarate = (S)-3-methyl-2-oxopentanoate + L-glutamate [RHEA:24801]
  L-valine + 2-oxoglutarate = 3-methyl-2-oxobutanoate + L-glutamate [RHEA:24813]
  L-leucine + 2-oxoglutarate = 4-methyl-2-oxopentanoate + L-glutamate [RHEA:18321]
Step 4 of 4: branched-chain-amino-acid transaminase (EC 2.6.1.42). Genes: SAMN04488554_4365 (A0A1H5NI31)
  L-valine + 2-oxoglutarate = 3-methyl-2-oxobutanoate + L-glutamate [RHEA:24813]
  L-isoleucine + 2-oxoglutarate = (S)-3-methyl-2-oxopentanoate + L-glutamate [RHEA:24801]
  L-leucine + 2-oxoglutarate = 4-methyl-2-oxopentanoate + L-glutamate [RHEA:18321]
